MapMan bin: Coenzyme metabolism > iron-sulfur cluster assembly machinery > mitochondrial ISC system > assembly phase > assembly factor (ISD11)
Species: Populus trichocarpa
Database: MapMan bin assignment (PLAZA 5.0)
Identifier: 7.11.2.1.4
Parent bin: Coenzyme metabolism > iron-sulfur cluster assembly machinery > mitochondrial ISC system > assembly phase

Genes assigned to this bin (1):
- Potri.009G079800
